MapMan bin: DNA damage response > base excision repair (BER) > oxoguanine DNA glycosylase (OGG1)
Species: Lotus japonicus
Database: MapMan bin assignment (PLAZA 5.0)
Identifier: 14.5.2
Parent bin: DNA damage response > base excision repair (BER)

Genes assigned to this bin (1):
- Lj1g0016880
